# Cytoskeleton organisation > actin and tubulin folding > CCT chaperonin folding complex > subunit alpha (CCT1)

Organism: Lolium perenne
Source: MapMan bin assignment (PLAZA 5.0)

Genes assigned to this bin (2):
- V3.Lp_chr2_0G18864
- V3.Lp_chr7_0.1G12242

Identifier: 20.3.1.1
Parent bin: Cytoskeleton organisation > actin and tubulin folding > CCT chaperonin folding complex
